Propanoate metabolism - Solanum lycopersicum (tomato)
KEGG pathway sly00640
Organism: Solanum lycopersicum (tomato) (Eukaryotes > Plants > Eudicots > Nightshade family)
The steps and any description are KEGG's general ones. This genome's genes are matched to them by orthology.
Class: Metabolism > Carbohydrate metabolism

Malonate semialdehyde pathway, propanoyl-CoA => acetyl-CoA (module M00013, partly present)
1. Propanoyl-CoA <=> Propenoyl-CoA. Propanoyl-CoA + Oxygen <=> Propenoyl-CoA + Hydrogen peroxide (R12356, EC 1.3.3.6). Catalysed by acyl-CoA oxidase: 101243641, 101248057, 101250354, 101265227, Acx1B (778201), Acx1A (778338).
2. Propenoyl-CoA <=> 3-Hydroxypropionyl-CoA. 3-Hydroxypropionyl-CoA <=> Propenoyl-CoA + H2O (R03045, EC 4.2.1.17). Catalysed by enoyl-CoA hydratase: 101263745.
3. 3-Hydroxypropionyl-CoA => 3-Hydroxypropanoate. 3-Hydroxypropanoate + CoA <=> 3-Hydroxypropionyl-CoA + H2O (R03158, EC 3.1.2.4). Catalysed by 3-hydroxyisobutyryl-CoA hydrolase: 101244504, 101248347, 101250233, 101250524, 101251091, 101252928, 101253126, 101255335, 101256187, 101258741, 101263879, 101265771, 101267525, 138337104, 138337235, 138337267, 138337537.
4. 3-Hydroxypropanoate <=> 3-Oxopropanoate. 3-Hydroxypropanoate + NAD+ <=> 3-Oxopropanoate + NADH + H+ (R01608, EC 1.1.1.59). Catalysed by 3-hydroxyisobutyrate/3-hydroxypropionate dehydrogenase: 101265687.
5. 3-Oxopropanoate => Acetyl-CoA. 3-Oxopropanoate + CoA + NAD+ <=> Acetyl-CoA + CO2 + NADH + H+ (R00705, EC 1.2.1.18, 1.2.1.27). Catalysed by malonate-semialdehyde dehydrogenase (acetylating) / methylmalonate-semialdehyde dehydrogenase: ALDH6B2 (101268723). Alternatively: 3-Oxopropanoate + CoA + NADP+ <=> Acetyl-CoA + CO2 + NADPH + H+ (R00706, EC 1.2.1.18). Catalysed by malonate-semialdehyde dehydrogenase (acetylating) / methylmalonate-semialdehyde dehydrogenase: ALDH6B2.

Further reactions
  (2S,3R)-3-Hydroxybutane-1,2,3-tricarboxylate <=> Succinate. (2S,3R)-3-Hydroxybutane-1,2,3-tricarboxylate <=> Pyruvate + Succinate (R00409, EC 4.1.3.30). Catalysed by isocitrate/methylisocitrate lyase: 544276.
  Propanoyl-CoA <=> Propionyladenylate. Propionyladenylate + CoA <=> AMP + Propanoyl-CoA (R00926, EC 6.2.1.1). Catalysed by acetyl-CoA synthetase: 101256234, 101264442.
  Propionyladenylate <=> Propanoate. ATP + Propanoate <=> Diphosphate + Propionyladenylate (R01354, EC 6.2.1.1). Catalysed by acetyl-CoA synthetase: 101256234, 101264442.
  Thiamin diphosphate + 2-Oxobutanoate => 2-(alpha-Hydroxypropyl)thiamine diphosphate. 2-Oxobutanoate + Thiamin diphosphate <=> 2-(alpha-Hydroxypropyl)thiamine diphosphate + CO2 (R10996, EC 1.2.4.4). Catalysed by 2-oxoisovalerate dehydrogenase E1 component subunit alpha: 101244007, 101254378, 101267118, 778303; 2-oxoisovalerate dehydrogenase E1 component subunit beta: 101254327.
  2-(alpha-Hydroxypropyl)thiamine diphosphate + Enzyme N6-(lipoyl)lysine <=> Enzyme N6-(S-propyldihydrolipoyl)lysine + Thiamin diphosphate (R10997, EC 1.2.4.4). Catalysed by 2-oxoisovalerate dehydrogenase E1 component subunit alpha: 101244007, 101254378, 101267118, 778303; 2-oxoisovalerate dehydrogenase E1 component subunit beta: 101254327.
  Enzyme N6-(S-propyldihydrolipoyl)lysine => Enzyme N6-(dihydrolipoyl)lysine + Propanoyl-CoA. Propanoyl-CoA + Enzyme N6-(dihydrolipoyl)lysine <=> CoA + Enzyme N6-(S-propyldihydrolipoyl)lysine (R10998, EC 2.3.1.168). Catalysed by 2-oxoisovalerate dehydrogenase E2 component (dihydrolipoyl transacylase): 101258692.
  Enzyme N6-(dihydrolipoyl)lysine => Enzyme N6-(lipoyl)lysine. Enzyme N6-(dihydrolipoyl)lysine + NAD+ <=> Enzyme N6-(lipoyl)lysine + NADH + H+ (R07618, EC 1.8.1.4). Catalysed by dihydrolipoyl dehydrogenase: 101245293, 101245444, 101246429, 544237.
  Acetyl-CoA => Malonyl-CoA. ATP + Acetyl-CoA + HCO3- <=> ADP + Orthophosphate + Malonyl-CoA (R00742, EC 6.4.1.2). Catalysed by acetyl-CoA carboxylase, biotin carboxylase subunit: 101267921; acetyl-CoA carboxylase carboxyl transferase subunit alpha: 101248139, 101256513; acetyl-CoA carboxylase carboxyl transferase subunit beta: accD (3950389); acetyl-CoA carboxylase biotin carboxyl carrier protein: 101259549, BCCP1 (543869); acetyl-CoA carboxylase / biotin carboxylase 1: 101250973.
  Malonyl-CoA => Acetyl-CoA. Malonyl-CoA <=> Acetyl-CoA + CO2 (R00233, EC 4.1.1.9). Catalysed by malonyl-CoA decarboxylase: 101255253.
  (S)-Methylmalonate semialdehyde => Propanoyl-CoA. (S)-Methylmalonate semialdehyde + CoA + NAD+ <=> Propanoyl-CoA + CO2 + NADH + H+ (R00935, EC 1.2.1.27). Catalysed by malonate-semialdehyde dehydrogenase (acetylating) / methylmalonate-semialdehyde dehydrogenase: ALDH6B2.
  Succinate <=> Succinyl-CoA. GTP + Succinate + CoA <=> GDP + Orthophosphate + Succinyl-CoA (R00432, EC 6.2.1.4). Catalysed by succinyl-CoA synthetase alpha subunit: SCOA (543860), 543943; succinyl-CoA synthetase beta subunit: 543863.
  2-Hydroxybutanoic acid <=> 2-Oxobutanoate. 2-Hydroxybutanoic acid + NAD+ <=> 2-Oxobutanoate + NADH + H+ (R01000, EC 1.1.1.27). Catalysed by L-lactate dehydrogenase: ldh1 (101252012), ldh2 (101263923).

Compounds on the reference map, across all species
Acetyl-CoA; Oxaloacetate; Succinate; Thiamin diphosphate; Malonyl-CoA; Succinyl-CoA; beta-Alanine; Propanoyl-CoA; 2-Oxobutanoate; Glycerone phosphate; Propanoate; (S)-Lactate; 3-Oxopropanoate; (S)-Lactaldehyde; Propanal; Acrylic acid; Methylglyoxal; Propane-1,2-diol; (S)-Methylmalonyl-CoA; Propynoate; Lactoyl-CoA; Propenoyl-CoA; 3-Hydroxypropanoate; (R)-Methylmalonyl-CoA; Methylmalonate; 2-Methylcitrate; beta-Alanyl-CoA; Propanoyl phosphate; (Z)-But-2-ene-1,2,3-tricarboxylate; (2S,3R)-3-Hydroxybutane-1,2,3-tricarboxylate; Hydroxyacetone; 3-Hydroxypropionyl-CoA; Propane-1-ol; Propionyladenylate; 2-Hydroxybutanoic acid; 3-Oxopropionyl-CoA; (S)-Methylmalonate semialdehyde; Enzyme N6-(lipoyl)lysine; Enzyme N6-(dihydrolipoyl)lysine; 2-(alpha-Hydroxypropyl)thiamine diphosphate; Enzyme N6-(S-propyldihydrolipoyl)lysine; 2-Methyl-trans-aconitate

Related pathways
  Glycolysis / Gluconeogenesis; Citrate cycle (TCA cycle); Glycine, serine and threonine metabolism; Cysteine and methionine metabolism; Valine, leucine and isoleucine degradation; beta-Alanine metabolism; Pyruvate metabolism; C5-Branched dibasic acid metabolism; Pantothenate and CoA biosynthesis
